Protein export - Chiloscyllium plagiosum (whitespotted bambooshark)
KEGG pathway cpla03060
Organism: Chiloscyllium plagiosum (whitespotted bambooshark) (Eukaryotes > Animals > other Vertebrates > Cartilaginous fishes)
Genes are placed on KEGG's reference pathway by orthology. The organism may not use every step.
Class: Genetic Information Processing > Folding, sorting and degradation

The protein export is the active transport of proteins from the cytoplasm to the exterior of the cell, or to the periplasmic compartment in Gram-negative bacteria. The sec dependent pathway is the general protein export system that transports newly synthesized proteins into or across the cell membrane. The translocation channel is formed from a conserved trimeric membrane protein complex, called the Sec61/SecY complex. The twin-arginine translocation (Tat) pathway is another protein transport system that transports folded proteins in bacteria, archaea, and chloroplasts. Many Tat systems comprise three functionally different membrane proteins, TatA, TatB, and TatC, but TatA and TatE seem to have overlapping functions, with TatA having by far the more important role.

Genes
oxa1l (122547781): mitochondrial inner membrane protein OXA1L [K03217]
srp54 (122553691): signal recognition particle 54 kDa protein [K03106; EC 3.6.5.4]
122561861: protein transport protein Sec61 subunit alpha isoform X1 [K10956]
122558805: protein transport protein Sec61 subunit alpha-like 1 [K10956]
122552362: protein transport protein Sec61 subunit alpha-like 1 [K10956]
sec61b (122549876): protein transport protein Sec61 subunit beta [K09481]
sec61g (122547153): protein transport protein Sec61 subunit gamma [K07342]
sec62 (122556144): translocation protein SEC62 isoform X1 [K12275]
sec63 (122548427): translocation protein SEC63 homolog [K09540]
hspa5 (122564847): endoplasmic reticulum chaperone BiP [K09490; EC 5.6.1.10]
srp9 (122548565): signal recognition particle 9 kDa protein [K03109]
122556897: signal recognition particle 9 kDa protein-like [K03109]
srp14 (122553812): signal recognition particle 14 kDa protein isoform X1 [K03104]
srp72 (122539268): signal recognition particle subunit SRP72 [K03108]
srp68 (122561975): signal recognition particle subunit SRP68 [K03107]
srp19 (122560226): signal recognition particle 19 kDa protein [K03105]
srpra (122540742): signal recognition particle receptor subunit alpha isoform X1 [K13431]
srprb (122555775): signal recognition particle receptor subunit beta [K12272]
get3 (122552240): ATPase GET3 [K01551; EC 7.3.2.7, 7.3.-.-]
get4 (122560573): Golgi to ER traffic protein 4 homolog [K23387]
ubl4a (122545329): ubiquitin-like protein 4A [K23388]
122541405: large proline-rich protein BAG6-like isoform X1 [K23390]
122565057: small glutamine-rich tetratricopeptide repeat-containing protein alpha-like [K16365]
get1 (122555333): guided entry of tail-anchored proteins factor 1 [K22384]
tmem208 (122558636): transmembrane protein 208 [K27164]
spcs1 (122558917): signal peptidase complex subunit 1 [K12946; EC 3.4.-.-]
spcs2 (122550975): probable signal peptidase complex subunit 2 isoform X1 [K12947; EC 3.4.-.-]
122556524: signal peptidase complex subunit 3-like [K12948; EC 3.4.-.-]
spcs3 (122557286): signal peptidase complex subunit 3 [K12948; EC 3.4.-.-]
sec11a (122542608): signal peptidase complex catalytic subunit SEC11A [K13280; EC 3.4.21.89]
immp1l (122557696): mitochondrial inner membrane protease subunit 1 [K09647; EC 3.4.21.-]
immp2l (122559664): mitochondrial inner membrane protease subunit 2 isoform X1 [K09648; EC 3.4.21.-]
